A KEGG organism pathway
Organism: Ostreococcus lucimarinus (Eukaryotes > Plants > Green algae > Mamiellophyceae)
Genes are placed on KEGG's reference pathway by orthology. The organism may not use every step.

## Genes
* PRPS5A (OSTLU_13247): Plastid ribosomal protein S5A small ribosomal subunit [K02988]
* PRPS5B (OSTLU_18077): Plastid ribosomal protein S5B small ribosomal subunit [K02988]
* OSTLU_8413: predicted protein [K02988]
* MRPS6 (OSTLU_29158): Putative mitochondrial ribosomal protein S6 [K02990]
* MRPS9 (OSTLU_44376): Putative mitochondrial ribosomal protein S9 [K02996]
* PRPS13 (OSTLU_9160): Plastid ribosomal protein S13 small ribosomal subunit [K02952]
* MRPS16 (OSTLU_39161): Putative mitochondrial ribosomal protein S16 [K02959]
* PRPS17 (OSTLU_9652): Plastid ribosomal protein S17 small ribosomal subunit [K02961]
* OSTLU_9610: predicted protein [K02968]
* RPS2 (OSTLU_18532): Cytosolic 80S ribosomal protein S2; Cytosolic 40S small ribosomal subunit protein S2 [K02981]
* RPS3 (OSTLU_49305): Ribosomal protein S3, component of cytosolic 80S ribosome and 40S small subunit [K02985]
* RPS3a (OSTLU_28528): Ribosomal protein S3a, component of cytosolic 80S ribosome and 40S small subunit [K02984]
* RPS4 (OSTLU_18526): Ribosomal protein S4, component of cytosolic 80S ribosome and 40S small subunit [K02987]
* RPS5 (OSTLU_12674): Ribosomal protein S5, component of cytosolic 80S ribosome and 40S small subunit [K02989]
* OSTLU_7099: predicted protein [K02991]
* RPS7 (OSTLU_33586): Ribosomal protein S7, component of cytosolic 80S ribosome and 40S small subunit [K02993]
* RPS8 (OSTLU_29541): Ribosomal protein S8, component of cytosolic 80S ribosome and 40S small subunit [K02995]
* RPS9 (OSTLU_94716): Ribosomal protein S9, component of cytosolic 80S ribosome and 40S small subunit [K02997]
* RPS10 (OSTLU_28709): Ribosomal protein S10, component of cytosolic 80S ribosome and 40S small subunit [K02947]
* RPS11 (OSTLU_32090): Ribosomal protein S11, component of cytosolic 80S ribosome and 40S small subunit [K02949]
* RPS12 (OSTLU_12596): Ribosomal protein S12, component of cytosolic 80S ribosome and 40S small subunit [K02951]
* RPS13 (OSTLU_40147): Ribosomal protein S13, component of cytosolic 80S ribosome and 40S small subunit [K02953]
* RPS14 (OSTLU_29967): Ribosomal protein S14, component of cytosolic 80S ribosome and 40S small subunit [K02955]
* OSTLU_39331: predicted protein [K02958]
* RPS15a (OSTLU_40222): Ribosomal protein S15a, component of cytosolic 80S ribosome and 40S small subunit [K02957]
* RPS16 (OSTLU_31856): Ribosomal protein S16, component of cytosolic 80S ribosome and 40S small subunit [K02960]
* RPS17 (OSTLU_31424): Ribosomal protein S17, component of cytosolic 80S ribosome and 40S small subunit [K02962]
* RPS18 (OSTLU_29591): Ribosomal protein S18, component of cytosolic 80S ribosome and 40S small subunit [K02964]
* RPS19 (OSTLU_44019): Ribosomal protein S19, component of cytosolic 80S ribosome and 40S small subunit [K02966]
* RPS20 (OSTLU_30430): Ribosomal protein S20, component of cytosolic 80S ribosome and 40S small subunit [K02969]
* RPS21 (OSTLU_27816): Ribosomal protein S21, component of cytosolic 80S ribosome and 40S small subunit [K02971]
* RPS23 (OSTLU_32119): Ribosomal protein S23, component of cytosolic 80S ribosome and 40S small subunit [K02973]
* RPS24 (OSTLU_42986): Ribosomal protein S24, component of cytosolic 80S ribosome and 40S small subunit [K02974]
* RPS25 (OSTLU_39313): Ribosomal protein S25, component of cytosolic 80S ribosome and 40S small subunit [K02975]
* RPS26 (OSTLU_14364): Ribosomal protein S26, component of cytosolic 80S ribosome and 40S small subunit [K02976]
* RPS27 (OSTLU_40438): Ribosomal protein S27, component of cytosolic 80S ribosome and 40S small subunit [K02978]
* RPS27a (OSTLU_32483): Ribosomal protein S27a, component of cytosolic 80S ribosome and 40S small subunit [K02977]
* Rps28e (OSTLU_119484): Ribosomal protein S28e [K02979]
* RPS29 (OSTLU_42310): Ribosomal protein S29, component of cytosolic 80S ribosome and 40S small subunit [K02980]
* RPS30 (OSTLU_32924): Ribosomal protein S30, component of cytosolic 80S ribosome and 40S small subunit [K02983]
* RPSa (OSTLU_12355): Ribosomal protein Sa, component of cytosolic 80S ribosome and 40S small subunit [K02998]
* MRPL2 (OSTLU_29034): Putative mitochondrial ribosomal protein L2 [K02886]
* MRPL3 (OSTLU_6632): Putative mitochondrial ribosomal protein L3 [K02906]
* PRPL3 (OSTLU_36377): Plastid ribosomal protein L3, imported to chloroplast, large ribosomal subunit [K02906]
* PRPL4 (OSTLU_40690): Plastid ribosomal protein L4 large ribosomal subunit [K02926]
* MRPL4 (OSTLU_17340): Putative mitochondrial ribosomal protein L4 [K02926]
* PRPL6 (OSTLU_27601): Plastid ribosomal protein L6 large ribosomal subunit [K02933]
* PRPL12 (OSTLU_8310): PRPL12; Chloroplast ribosomal protein L12 [K02935]
* MRPL9A (OSTLU_18094): Putative mitochondrial ribosomal protein L9A, imported to mitochondria [K02939]
* PRPL9 (OSTLU_29830): Plastid ribosomal protein L9, imported to chloroplast, large ribosomal subunit [K02939]
* PRPL10 (OSTLU_36113): Plastid ribosomal protein L10, imported to chloroplast, large ribosomal subunit [K02864]
* PRPL11 (OSTLU_13461): Plastid ribosomal protein L11 large ribosomal subunit [K02867]
* MRPL11 (OSTLU_30315): Putative mitochondrial ribosomal protein L11 [K02867]
* PRPL13 (OSTLU_15678): Plastid ribosomal protein L13 large ribosomal subunit [K02871]
* MRPL13 (OSTLU_8159): Putative mitochondrial ribosomal protein L13 [K02871]
* PRPL15 (OSTLU_28269): Plastid ribosomal protein L15 large ribosomal subunit [K02876]
* MRPL15 (OSTLU_28191): Putative mitochondrial ribosomal protein L15 [K02876]
* PRPL17 (OSTLU_29223): Plastid ribosomal protein L17 large ribosomal subunit [K02879]
* Rpl17r (OSTLU_119585): Ribosomal protein L17-like protein [K02879]
* PRPL18 (OSTLU_16290): Plastid ribosomal protein L18 large ribosomal subunit [K02881]
* OSTLU_8188: predicted protein [K02884]
* MRPL20 (OSTLU_19091): Putative mitochondrial ribosomal protein L20 [K02887]
* PRPL21 (OSTLU_29064): Plastid ribosomal protein L21 large ribosomal subunit [K02888]
* OSTLU_8608: predicted protein [K02890]
* OSTLU_28355: predicted protein [K02892]
* PRPL24 (OSTLU_17263): Plastid ribosomal protein L24 large ribosomal subunit [K02895]
* MRPL24 (OSTLU_29904): Putative mitochondrial ribosomal protein L24 [K02895]
* OSTLU_93468: predicted protein [K02897]
* MRPL27 (OSTLU_39278): Putative mitochondrial ribosomal protein L27 [K02899]
* PRPL27 (OSTLU_32559): Plastid ribosomal protein L27 large ribosomal subunit [K02899]
* OSTLU_35728: predicted protein [K02899]
* MRPL28 (OSTLU_31348): Putative mitochondrial ribosomal protein L28 [K02902]
* OSTLU_9941: predicted protein [K02902]
* OSTLU_32791: predicted protein [K02907]
* OSTLU_9266: predicted protein [K02909]
* OSTLU_31584: predicted protein [K02911]
* OSTLU_29342: predicted protein [K02913]
* OSTLU_38514: predicted protein [K02914]
* OSTLU_33006: predicted protein [K02914]
* Rpl35p (OSTLU_119658): ribosomal protein L35, chloroplast precursor [K02916]
* OSTLU_28632: predicted protein [K02919]
* RPL3 (OSTLU_23838): Ribosomal protein L3, component of cytosolic 80S ribosome and 60S large subunit [K02925]
* OSTLU_13310: predicted protein [K02930]
* RPL5A (OSTLU_27400): Ribosomal protein L5A, component of cytosolic 80S ribosome and 60S large subunit [K02932]
* RPL5B (OSTLU_51384): Ribosomal protein L5B, component of cytosolic 80S ribosome and 60S large subunit [K02932]
* RPL6 (OSTLU_94758): Ribosomal protein L6, component of cytosolic 80S ribosome and 60S large subunit [K02934]
* RPL7 (OSTLU_30488): Ribosomal protein L7, component of cytosolic 80S ribosome and 60S large subunit [K02937]
* RPL7a (OSTLU_41276): Ribosomal protein L7a, component of cytosolic 80S ribosome and 60S large subunit [K02936]
* RPL8 (OSTLU_31116): Ribosomal protein L8, component of cytosolic 80S ribosome and 60S large subunit [K02938]
* RPL9 (OSTLU_45591): Ribosomal protein L9, component of cytosolic 80S ribosome and 60S large subunit [K02940]
* RPL10 (OSTLU_30754): Ribosomal protein L10, component of cytosolic 80S ribosome and 60S large subunit [K02866]
* RPL10a (OSTLU_45590): Ribosomal protein L10a, component of cytosolic 80S ribosome and 60S large subunit [K02865]
* RPL11 (OSTLU_30777): Ribosomal protein L11, component of cytosolic 80S ribosome and 60S large subunit [K02868]
* RPL12 (OSTLU_34409): Ribosomal protein L12, component of cytosolic 80S ribosome and 60S large subunit [K02870]
* RPL13 (OSTLU_15603): Ribosomal protein L13, component of cytosolic 80S ribosome and 60S large subunit [K02873]
* RPL13a (OSTLU_26899): Ribosomal protein L13a, component of cytosolic 80S ribosome and 60S large subunit [K02872]
* RPL14 (OSTLU_9318): Ribosomal protein L14, component of cytosolic 80S ribosome and 60S large subunit [K02875]
* RPL15 (OSTLU_14085): Ribosomal protein L15, component of cytosolic 80S ribosome and 60S large subunit [K02877]
* RPL17 (OSTLU_32234): Ribosomal protein L17, component of cytosolic 80S ribosome and 60S large subunit [K02880]
* RPL18 (OSTLU_33583): Ribosomal protein L18, component of cytosolic 80S ribosome and 60S large subunit [K02883]
* RPL18a (OSTLU_32420): Ribosomal protein L18a, component of cytosolic 80S ribosome and 60S large subunit [K02882]
* Rpl19e (OSTLU_119482): ribosomal protein L19 [K02885]
* RPL21 (OSTLU_27810): Ribosomal protein L21, component of cytosolic 80S ribosome and 60S large subunit [K02889]
* RPL22 (OSTLU_9463): Ribosomal protein L22, component of cytosolic 80S ribosome and 60S large subunit [K02891]
* RPL23 (OSTLU_18267): Ribosomal protein L23, component of cytosolic 80S ribosome and 60S large subunit [K02894]
* RPL23a (OSTLU_16602): Ribosomal protein L23a, component of cytosolic 80S ribosome and 60S large subunit [K02893]
* rlp24 (OSTLU_119514): ribosome biogenesis protein RLP24, probable [K02896]
* RPL24 (OSTLU_43138): Ribosomal protein L24, component of cytosolic 80S ribosome and 60S large subunit [K02896]
* RPL26 (OSTLU_8655): Ribosomal protein L26, component of cytosolic 80S ribosome and 60S large subunit [K02898]
* RPL27 (OSTLU_31471): Ribosomal protein L27, component of cytosolic 80S ribosome and 60S large subunit [K02901]
* RPL27aA (OSTLU_27402): Ribosomal protein L27aA, component of cytosolic 80S ribosome and 60S large subunit [K02900]
* RPL27aB (OSTLU_27472): Ribosomal protein L27aB, component of cytosolic 80S ribosome and 60S large subunit [K02900]
* RPL28 (OSTLU_26642): Ribosomal protein L28, component of cytosolic 80S ribosome and 60S large subunit [K02903]
* RPL29 (OSTLU_26572): Ribosomal protein L29, component of cytosolic 80S ribosome and 60S large subunit [K02905]
* RPL30 (OSTLU_37627): Ribosomal protein L30, component of cytosolic 80S ribosome and 60S large subunit [K02908]
* RPL31 (OSTLU_17087): Ribosomal protein L31, component of cytosolic 80S ribosome and 60S large subunit [K02910]
* OSTLU_86947: predicted protein [K02912]
* RPL34 (OSTLU_37383): Ribosomal protein L34, component of cytosolic 80S ribosome and 60S large subunit [K02915]
* RPL35 (OSTLU_31613): Ribosomal protein L35, component of cytosolic 80S ribosome and 60S large subunit [K02918]
* RPL35a (OSTLU_33191): Ribosomal protein L35a, component of cytosolic 80S ribosome and 60S large subunit [K02917]
* rpl36 (OSTLU_119615): 60S ribosomal protein L36, probable [K02920]
* RPL37 (OSTLU_32818): Ribosomal protein L37, component of cytosolic 80S ribosome and 60S large subunit [K02922]
* RPL37a (OSTLU_13231): Ribosomal protein L37a, component of cytosolic 80S ribosome and 60S large subunit [K02921]
* RPL38 (OSTLU_17408): Ribosomal protein L38, component of cytosolic 80S ribosome and 60S large subunit [K02923]
* RPL39 (OSTLU_30656): Cytosolic 80S ribosomal protein L39; Cytosolic 60S large ribosomal protein L39 [K02924]
* RPL40 (OSTLU_16428): Ribosomal protein L40, component of cytosolic 80S ribosome and 60S large subunit [K02927]
* RPL36a (OSTLU_28038): Ribosomal protein L36a, component of cytosolic 80S ribosome and 60S large subunit [K02929]
* RPP0 (OSTLU_29307): Cytosolic 80S ribosomal protein P0; Cytosolic 60S large ribosomal subunit protein P0 [K02941]
* RPP1 (OSTLU_40742): Cytolic 80S ribosomal protein P1; Cytosolic 60S large ribosomal subunit protein P1 [K02942]
* RPP2 (OSTLU_27612): Cytolic 80S ribosomal protein P2; Cytosolic 60S large ribosomal subunit protein P2 [K02943]

The pathway described above: Ribosome - Ostreococcus lucimarinus
KEGG pathway olu03010
Class: Genetic Information Processing > Translation
